Fatty acid biosynthesis in Ophiocordyceps australis

Class: Lipid metabolism. Proteins placed by automatic annotation (unreviewed entries).

Member: very-long-chain (3R)-3-hydroxyacyl-CoA dehydratase (EC 4.2.1.134). Genes: CDD82_6861 (A0A2C5XFV8), CDD81_6375 (A0A2C5Y7V9)
  a very-long-chain (3R)-3-hydroxyacyl-CoA = a very-long-chain (2E)-enoyl-CoA + H2O [RHEA:45812]
Member: very-long-chain 3-oxoacyl-CoA reductase (EC 1.1.1.330). Genes: CDD81_5643 (A0A2C5Y8T2), CDD82_1224 (A0A2C5YL79)
  a very-long-chain (3R)-3-hydroxyacyl-CoA + NADP(+) = a very-long-chain 3-oxoacyl-CoA + NADPH + H(+) [RHEA:48680]
